Organism: Zoysia japonica ssp. nagirizaki
Source: MapMan bin assignment (PLAZA 5.0)

CAK kinase module (3):
Zjn_sc00004.1.g02580.1.am.mkhc, Zjn_sc00012.1.g10000.1.sm.mkhc, Zjn_sc00049.1.g01580.1.sm.mkhc

Core module (8):
Zjn_sc00016.1.g06290.1.sm.mkhc, Zjn_sc00056.1.g01940.1.cf.mkhc, Zjn_sc00166.1.g00120.1.sm.mkhc, Zjn_sc00083.1.g00020.1.sm.mkhc, Zjn_sc00011.1.g00530.1.am.mkhc, Zjn_sc00023.1.g06730.1.sm.mkhc, Zjn_sc00037.1.g05530.1.sm.mkhc, Zjn_sc00115.1.g00390.1.sm.mk

MapMan bin: DNA damage response > nucleotide excision repair (NER) > multi-functional TFIIh complex
Identifier: 14.6.3
Parent bin: DNA damage response > nucleotide excision repair (NER)
Child terms with annotated genes: DNA damage response > nucleotide excision repair (NER) > multi-functional TFIIh complex > CAK kinase module (3); DNA damage response > nucleotide excision repair (NER) > multi-functional TFIIh complex > core module (8)
